Carnitine biosynthesis in Photinus pyralis

Class: Amine and polyamine biosynthesis. Proteins placed by automatic annotation (unreviewed entries).

Member: trimethyllysine dioxygenase (EC 1.14.11.8). Genes: PPYR_13088 (A0A1Y1MIC5)
  N(6),N(6),N(6)-trimethyl-L-lysine + 2-oxoglutarate + O2 = (3S)-3-hydroxy-N(6),N(6),N(6)-trimethyl-L-lysine + succinate + CO2 [RHEA:14181]
Other members. Genes: PPYR_06107 (A0A1Y1LAE9), PPYR_06106 (A0A5N4ASS3)
